External stimuli response > pathogen > pattern-triggered immunity (PTI) network > bacterial elicitor response > FLS2-BAK1 flagellin receptor complex > flagellin receptor protein kinase component (FLS2)
Marchantia polymorpha, MapMan bin assignment (PLAZA 5.0)

Identifier: 26.9.1.1.1.1
Parent bin: External stimuli response > pathogen > pattern-triggered immunity (PTI) network > bacterial elicitor response > FLS2-BAK1 flagellin receptor complex

Genes assigned to this bin (1):
- Mapoly0182s0011
